# Cationic antimicrobial peptide (CAMP) resistance - Thermoleptolyngbya oregonensis
KEGG pathway tog01503
Organism: Thermoleptolyngbya oregonensis (Prokaryotes > Bacteria > Cyanobacteriota > Thermoleptolyngbya)
Derived from the reference map by orthology, which does not show that the pathway is active here.
Class: Human Diseases > Drug resistance: antimicrobial

Cationic antimicrobial peptides (CAMPs) play an important role in host defense against microbial infection and are key components of the innate immune response. These are found among all classes of life ranging from prokaryotes to humans. In addition to the natural peptides, thousands of synthetic variants have been produced. CAMPs weaken the integrity of the bacterial inner and outer membranes and subsequently kill bacterial cells. On the other hand, bacteria have developed a number of mechanisms against CAMPs. These resistance mechanisms include decreased affinity to CAMPs by substitution of anionic cell surface constituents with cationic molecules; biosynthesis and crosslinking of cell envelope components; external trapping mechanisms that bind or neutralize the CAMPs by direct secretion of proteins, or the release of CAMPs binding molecules from the host cell surface; membrane efflux pumps; and production of peptidases.

## Interactions and regulation (reference wiring, genes placed by orthology)
- Key: -> activation, -| inhibition, => induced expression, =| repressed expression, --- binding, -+- dissociation, ..> indirect effect, -/- lost interaction, ... state change.
- HNI00_15365 [acrA]/HNI00_21615 [acrA] --- HNI00_15360 [acrB]/HNI00_21620 [acrB]
- lpxA -> KDO2-lipid A

## Genes
- HNI00_09350: N-acetylmuramoyl-L-alanine amidase [K01448; EC 3.5.1.28]
- HNI00_14630: N-acetylmuramoyl-L-alanine amidase [K01448; EC 3.5.1.28]
- HNI00_15365: efflux RND transporter periplasmic adaptor subunit [K03585]
- HNI00_21615: efflux RND transporter periplasmic adaptor subunit [K03585]
- HNI00_15360: efflux RND transporter permease subunit [K18138]
- HNI00_21620: MMPL family transporter [K18138]
- lpxA (HNI00_11635): acyl-ACP--UDP-N-acetylglucosamine O-acyltransferase [K00677; EC 2.3.1.129]
